Exchange and demand reactions in Paraburkholderia fungorum
Subsystem of Paraburkholderia_fungorum_MAG_07_testmultiplegenomes (TheMEMOLab/SalmonMicrobialGenomeAtlas_SMGA), a genome-scale metabolic model of Paraburkholderia fungorum. It holds 6 reactions.

Boundary reactions, extracellular space, both ways: 2 Aminoethyl phosphonate; Methane; L Cystine; Enterochelin; Fe-enterobactin.
Boundary reactions, cytosol, both ways: S-Adenosyl-4-methylthio-2-oxobutanoate.